Clusters of the STRING functional association network
Organism: Alloalcanivorax xenomutans
Each line gives the genes, then the name.

P40_15390, P40_15395, P40_15400, P40_17780, P40_20980, P40_20985, P40_20990 -> Bacterial extracellular solute-binding protein, family 7, and Tripartite ATP-independent periplasmic transporters, DctQ component
P40_00630, trkA, P40_00640, fmt, P40_00650, P40_00665, P40_00680, P40_03755, P40_03760, P40_13110 -> Mixed, incl. Potassium ion transmembrane transport, and NusB family
P40_00485, P40_00490, P40_18605, P40_18610, P40_18615 -> Bacterial extracellular solute-binding protein, family 7, and Tripartite ATP-independent periplasmic transporters, DctQ component
P40_01035, P40_01700, P40_08525, P40_11570, P40_11580, P40_14060, P40_14065, P40_14075, P40_19700, P40_19705, P40_19710 -> Bacterial extracellular solute-binding protein, family 7, and Tripartite ATP-independent periplasmic transporter, DctM component
P40_14060, P40_14065, P40_14075, P40_19700, P40_19705, P40_19710 -> Bacterial extracellular solute-binding protein, family 7, and Tripartite ATP-independent periplasmic transporter, DctM component
P40_00630, trkA, P40_00640, fmt, P40_00650 -> Potassium transport, and NusB family
P40_03130, P40_03135, P40_03140, P40_03145, P40_03150, P40_03160, P40_03165 -> Mixed, incl. Zinc-binding dehydrogenase, and Tripartite ATP-independent periplasmic transporters, DctQ component
P40_01900, P40_01905, P40_01910, P40_03295, P40_03300, P40_03305, P40_08265, P40_08270, P40_08275, P40_21280, P40_21285, P40_21295 -> Tripartite ATP-independent periplasmic transporter complex, and Tripartite ATP-independent periplasmic transporters, DctQ component
P40_03295, P40_03300, P40_03305, P40_08265, P40_08270, P40_08275 -> Tripartite ATP-independent periplasmic transporter complex, and Tripartite ATP-independent periplasmic transporters, DctQ component
P40_15555, P40_15560, P40_15565, P40_15570, P40_15575, P40_15580 -> Mixed, incl. Rhomboid family, and Tripartite ATP-independent periplasmic transporters, DctQ component
P40_00830, P40_00835, P40_00840, P40_00845, P40_00850, P40_00855, P40_00860, P40_00865, P40_00870, P40_00875 -> Mixed, incl. Carbon fixation, and HipA N-terminal domain
P40_00845, P40_00850, P40_00855, P40_00860, P40_00865 -> Mixed, incl. Carbon fixation, and Tripartite ATP-independent periplasmic transporters, DctQ component
P40_00215, P40_00220, P40_00225, P40_00230, P40_00235, P40_01830, P40_01835, P40_01840, P40_01850, P40_01865, P40_06460, P40_07690, P40_07695, P40_07950, P40_07955, P40_07975, P40_12020, P40_12025, P40_13485, P40_13495, P40_13500, P40_16235, P40_16240, P40_16340, P40_16345, P40_16350 -> Mixed, incl. NMT1-like family, and Tripartite ATP-independent periplasmic transporter, DctM component
P40_01830, P40_01835, P40_01840, P40_01850, P40_01865, P40_07690, P40_07695, P40_07950, P40_07955, P40_07975, P40_12020, P40_12025, P40_13485, P40_13495, P40_13500, P40_16235, P40_16240, P40_16340, P40_16345, P40_16350 -> Mixed, incl. NMT1-like family, and Tripartite ATP-independent periplasmic transporter, DctM component
P40_01840, P40_01850, P40_01865, P40_07950, P40_07955, P40_12020, P40_12025, P40_13485, P40_13495, P40_13500, P40_16235, P40_16240, P40_16340, P40_16345, P40_16350 -> NMT1-like family, and Tripartite ATP-independent periplasmic transporter, DctM component
P40_07950, P40_07955, P40_13485, P40_13495, P40_13500, P40_16235, P40_16240, P40_16340, P40_16345, P40_16350 -> NMT1-like family, and Tripartite ATP-independent periplasmic transporter, DctM component
P40_07950, P40_07955, P40_13485, P40_13495, P40_13500 -> NMT1-like family, and Tripartite ATP-independent periplasmic transporter, DctM component
P40_01830, P40_01835, P40_07690, P40_07695, P40_07975 -> Mixed, incl. C4-dicarboxylate transmembrane transporter activity, and Helix_turn_helix isocitrate lyase regulation
P40_00215, P40_00220, P40_00225, P40_00230, P40_00235, P40_06460 -> Mixed, incl. Coenzyme A transferase, and C4-dicarboxylate transmembrane transporter activity
P40_01690, P40_01695, P40_01705, P40_12310, P40_12315 -> Carbohydrate binding, and Tripartite ATP-independent periplasmic transporters, DctQ component
P40_00025, P40_00040, P40_00045, P40_00050, P40_00210, P40_00515, P40_00590, P40_01010, P40_01680, P40_03260, P40_03265, P40_03475, P40_07590, P40_07915, P40_09690, P40_10440, P40_11350, P40_12215, pdhR, P40_12425, P40_12430, P40_12435, P40_12440, P40_12445, P40_12620, P40_14985, P40_15410, P40_15415, P40_15420, P40_15425, P40_15430, P40_15435, P40_15445, P40_15450, gabD-2, P40_15460, P40_16600, P40_18625, P40_19060, P40_19715 -> Mixed, incl. This entry represents the C-terminal ligand binding domain of many members of the GntR family. This domain probably binds to a range of effector molecules that regulate the transcription of genes through the action of the N-terminal DNA-binding ..., and Tyrosine metabolism
P40_00025, P40_00040, P40_00045, P40_00050, P40_00210, P40_00515, P40_00590, P40_01010, P40_01680, P40_03475, P40_07590, P40_07915, P40_09690, P40_11350, P40_12215, pdhR, P40_12425, P40_12430, P40_12435, P40_12440, P40_12445, P40_12620, P40_14985, P40_16600, P40_18625, P40_19060, P40_19715 -> This entry represents the C-terminal ligand binding domain of many members of the GntR family. This domain probably binds to a range of effector molecules that regulate the transcription of genes through the action of the N-terminal DNA-binding ..., and Bacterial transcriptional regulator
P40_00025, P40_00040, P40_00045, P40_00050, P40_00210, P40_00515, P40_00590, P40_01010, P40_01680, P40_03475, P40_07590, P40_07915, P40_09690, P40_11350, P40_12215, P40_12620, P40_14985, P40_16600, P40_18625, P40_19060, P40_19715 -> This entry represents the C-terminal ligand binding domain of many members of the GntR family. This domain probably binds to a range of effector molecules that regulate the transcription of genes through the action of the N-terminal DNA-binding ..., and Bacterial transcriptional regulator
P40_00515, P40_03475, P40_09690, P40_11350, P40_12215, P40_12620, P40_14985, P40_16600, P40_18625, P40_19060, P40_19715 -> This entry represents the C-terminal ligand binding domain of many members of the GntR family. This domain probably binds to a range of effector molecules that regulate the transcription of genes through the action of the N-terminal DNA-binding ...
P40_03475, P40_09690, P40_12215, P40_14985, P40_16600, P40_18625 -> This entry represents the C-terminal ligand binding domain of many members of the GntR family. This domain probably binds to a range of effector molecules that regulate the transcription of genes through the action of the N-terminal DNA-binding ...
P40_11430, P40_13780, P40_13790, P40_13795, P40_13800, ihfA, P40_15130 -> Structural constituent of chromatin, and Regulation of lipid biosynthetic process
P40_00210, P40_00590, P40_01010, P40_01680, P40_07590, P40_07915 -> Bacterial transcriptional regulator, and Acetyltransferase (GNAT) domain
P40_12425, P40_12430, P40_12435, P40_12440, P40_12445 -> LUD domain, and Cysteine-rich domain
P40_10440, P40_15410, P40_15415, P40_15420, P40_15425, P40_15430, P40_15435, P40_15445, P40_15450, gabD-2, P40_15460 -> Tyrosine metabolism, and Dioxin degradation
P40_15415, P40_15420, P40_15425, P40_15430, P40_15435 -> Fumarylacetoacetate (FAA) hydrolase family, and Ferrous iron binding
P40_01430, P40_02100, P40_02105, P40_02110, P40_02115, P40_02125, P40_04785, P40_05850, P40_06080, P40_06085, P40_12295, P40_12305, P40_12510, P40_12550, P40_15725, P40_15845, P40_15850, P40_15855, P40_17790, P40_17795, P40_19130, P40_19135, P40_19145, P40_20565, P40_20570, P40_21205, P40_21210, P40_21215, P40_21220, P40_21225, P40_21230 -> Mixed, incl. LysE type translocator, and Transposase IS200 like
P40_02100, P40_02105, P40_02110, P40_02115, P40_02125, P40_04785, P40_05850, P40_15725, P40_15845, P40_15850, P40_15855, P40_17790, P40_17795, P40_19130, P40_19135, P40_19145, P40_20565, P40_20570 -> Mixed, incl. LysE type translocator, and Helix_turn_helix ASNC type
P40_02100, P40_02105, P40_02110, P40_02115, P40_02125, P40_04785, P40_05850, P40_15725, P40_17790, P40_17795, P40_19145, P40_20565, P40_20570 -> Mixed, incl. LysE type translocator, and Helix_turn_helix ASNC type
P40_04785, P40_05850, P40_17790, P40_17795, P40_19145, P40_20565, P40_20570 -> Mixed, incl. Helix_turn_helix ASNC type, and LysE type translocator
P40_02100, P40_02105, P40_02110, P40_02115, P40_02125, P40_15725 -> Mixed, incl. LysE type translocator, and Protein of unknown function, DUF
P40_01430, P40_06080, P40_06085, P40_12295, P40_12305, P40_12510, P40_12550, P40_21205, P40_21210, P40_21215, P40_21220, P40_21225, P40_21230 -> Mixed, incl. Transposase IS200 like, and NYN domain
P40_01430, P40_06080, P40_06085, P40_12510, P40_12550 -> Transposase IS200 like, and NYN domain
P40_21205, P40_21210, P40_21215, P40_21220, P40_21225, P40_21230 -> Mixed, incl. Cellular carbohydrate catabolic process, and Response to pH
P40_01245, P40_01730, P40_02710, P40_02715, P40_02740, P40_02750, P40_02755, P40_10470, P40_10475, P40_10480, P40_11940, P40_13040, P40_13045, P40_13050, P40_13055, P40_13620, P40_13625, P40_13770, P40_19830, P40_19835, P40_19840, P40_19845, P40_20670, P40_20675, P40_20680, P40_20685, P40_20690, P40_20695, P40_20700 -> Mostly uncharacterized, incl. Symporter activity, and Oxidoreductase activity, acting on single donors with incorporation of molecular oxygen
P40_01245, P40_01730, P40_02710, P40_02715, P40_02740, P40_02750, P40_02755, P40_11940, P40_13040, P40_13045, P40_13050, P40_13055, P40_13620, P40_13625, P40_13770, P40_20670, P40_20675, P40_20680, P40_20685, P40_20690, P40_20695, P40_20700 -> Mixed, incl. Symporter activity, and Acid-amino acid ligase activity
